L-methionine biosynthesis via salvage pathway in Thermaerobacter marianensis DSM 12885

Class: Amino-acid biosynthesis. Proteins placed by automatic annotation (unreviewed entries).

Sub-pathway: L-methionine from S-methyl-5-thio-alpha-D-ribose 1-phosphate
Step 1 of 6: S-methyl-5-thioribose-1-phosphate isomerase (EC 5.3.1.23). Genes: mtnA (Tmar_2110, E6SJV8)
  5-(methylsulfanyl)-alpha-D-ribose 1-phosphate = 5-(methylsulfanyl)-D-ribulose 1-phosphate [RHEA:19989]
